# Citrate cycle (TCA cycle) - Varroa jacobsoni
KEGG pathway vja00020
Organism: Varroa jacobsoni (Eukaryotes > Animals > other Arthropods > Chelicerates)
The steps and any description are KEGG's general ones. This genome's genes are matched to them by orthology.
Class: Metabolism > Carbohydrate metabolism

Citrate cycle (TCA cycle, Krebs cycle) (module M00009, complete in this genome):
Step 1: Acetyl-CoA + Oxaloacetate <=> Citrate. Citrate + CoA <=> Acetyl-CoA + H2O + Oxaloacetate (R00351, EC 2.3.3.1). Catalysed by citrate synthase: kdn (111263506).
Step 2: Citrate <=> Isocitrate. Citrate <=> cis-Aconitate + H2O (R01325, EC 4.2.1.3). Catalysed by aconitate hydratase: 111273484, 111266139, 111266626. Then: Isocitrate <=> cis-Aconitate + H2O (R01900, EC 4.2.1.3). Catalysed by aconitate hydratase: 111273484, 111266139, 111266626. Alternatively: Citrate <=> Isocitrate (R01324, EC 4.2.1.3). Catalysed by aconitate hydratase: 111273484, 111266139, 111266626.
Step 3: Isocitrate => 2-Oxoglutarate. Isocitrate + NADP+ <=> Oxalosuccinate + NADPH + H+ (R01899, EC 1.1.1.42). Catalysed by isocitrate dehydrogenase: Idh (111259761), 111263427. Then: Oxalosuccinate <=> 2-Oxoglutarate + CO2 (R00268, EC 1.1.1.42). Catalysed by isocitrate dehydrogenase: Idh, 111263427. Alternatively: Isocitrate + NADP+ <=> 2-Oxoglutarate + CO2 + NADPH + H+ (R00267, EC 1.1.1.42). Catalysed by isocitrate dehydrogenase: Idh, 111263427. Alternatively: Isocitrate + NAD+ <=> 2-Oxoglutarate + CO2 + NADH + H+ (R00709, EC 1.1.1.41). Catalysed by isocitrate dehydrogenase (NAD+): Idh3g (111272612), Idh3b (111263623), Idh3a (111267298).
Step 4: 2-Oxoglutarate + Enzyme N6-(lipoyl)lysine => [Dihydrolipoyllysine-residue succinyltransferase] S-succinyldihydrolipoyllysine. 2-Oxoglutarate + Thiamin diphosphate <=> 3-Carboxy-1-hydroxypropyl-ThPP + CO2 (R00621, EC 1.2.4.2). Catalysed by 2-oxoglutarate dehydrogenase E1 component: Ogdh (111270957). Then: 3-Carboxy-1-hydroxypropyl-ThPP + Enzyme N6-(lipoyl)lysine <=> [Dihydrolipoyllysine-residue succinyltransferase] S-succinyldihydrolipoyllysine + Thiamin diphosphate (R03316, EC 1.2.4.2). Catalysed by 2-oxoglutarate dehydrogenase E1 component: Ogdh. Alternatively: 2-Oxoglutarate + Enzyme N6-(lipoyl)lysine <=> [Dihydrolipoyllysine-residue succinyltransferase] S-succinyldihydrolipoyllysine + CO2 (R01700, EC 1.2.4.2). Catalysed by 2-oxoglutarate dehydrogenase E1 component: Ogdh.
Step 5: [Dihydrolipoyllysine-residue succinyltransferase] S-succinyldihydrolipoyllysine <=> Succinyl-CoA + Enzyme N6-(dihydrolipoyl)lysine. Succinyl-CoA + Enzyme N6-(dihydrolipoyl)lysine <=> CoA + [Dihydrolipoyllysine-residue succinyltransferase] S-succinyldihydrolipoyllysine (R02570, EC 2.3.1.61). Catalysed by 2-oxoglutarate dehydrogenase E2 component (dihydrolipoamide succinyltransferase): 111261556.
Step 6: Enzyme N6-(dihydrolipoyl)lysine <=> Enzyme N6-(lipoyl)lysine. Enzyme N6-(dihydrolipoyl)lysine + NAD+ <=> Enzyme N6-(lipoyl)lysine + NADH + H+ (R07618, EC 1.8.1.4). Catalysed by dihydrolipoyl dehydrogenase: 111273247, 111273379, 111258600.
Step 7: Succinyl-CoA <=> Succinate. GTP + Succinate + CoA <=> GDP + Orthophosphate + Succinyl-CoA (R00432, EC 6.2.1.4). Catalysed by succinyl-CoA synthetase alpha subunit: 111271083; succinyl-CoA synthetase beta subunit: ScsbetaG (111260410), 111273871. Alternatively: ITP + Succinate + CoA <=> IDP + Orthophosphate + Succinyl-CoA (R00727, EC 6.2.1.4). Catalysed by succinyl-CoA synthetase alpha subunit: 111271083; succinyl-CoA synthetase beta subunit: ScsbetaG, 111273871.
Step 8: Succinate <=> Fumarate. Quinone + Succinate <=> Hydroquinone + Fumarate (R02164, EC 1.3.5.1). Catalysed by succinate dehydrogenase (ubiquinone) flavoprotein subunit: SdhA (111258636); succinate dehydrogenase (ubiquinone) iron-sulfur subunit: 111259552; succinate dehydrogenase (ubiquinone) cytochrome b560 subunit: 111267668; succinate dehydrogenase (ubiquinone) membrane anchor subunit: SdhD (111262298).
Step 9: Fumarate <=> (S)-Malate. (S)-Malate <=> Fumarate + H2O (R01082, EC 4.2.1.2). Catalysed by fumarate hydratase, class II: 111263523.
Step 10: (S)-Malate <=> Oxaloacetate. (S)-Malate + NAD+ <=> Oxaloacetate + NADH + H+ (R00342, EC 1.1.1.37). Catalysed by malate dehydrogenase: Mdh1 (111262741); malate dehydrogenase: Mdh2 (111267735).

Pyruvate oxidation, pyruvate => acetyl-CoA (module M00307, complete in this genome):
Step 1: Pyruvate + Thiamin diphosphate => 2-(alpha-Hydroxyethyl)thiamine diphosphate. Pyruvate + Thiamin diphosphate <=> 2-(alpha-Hydroxyethyl)thiamine diphosphate + CO2 (R00014, EC 1.2.4.1). Catalysed by pyruvate dehydrogenase E1 component subunit alpha: 111259367; pyruvate dehydrogenase E1 component subunit beta: Pdhb (111260202), 111273244.
Step 2: 2-(alpha-Hydroxyethyl)thiamine diphosphate + Enzyme N6-(lipoyl)lysine <=> [Dihydrolipoyllysine-residue acetyltransferase] S-acetyldihydrolipoyllysine + Thiamin diphosphate (R03270, EC 1.2.4.1). Catalysed by pyruvate dehydrogenase E1 component subunit alpha: 111259367; pyruvate dehydrogenase E1 component subunit beta: Pdhb, 111273244.
Step 3: [Dihydrolipoyllysine-residue acetyltransferase] S-acetyldihydrolipoyllysine <=> Acetyl-CoA + Enzyme N6-(dihydrolipoyl)lysine. Acetyl-CoA + Enzyme N6-(dihydrolipoyl)lysine <=> CoA + [Dihydrolipoyllysine-residue acetyltransferase] S-acetyldihydrolipoyllysine (R02569, EC 2.3.1.12). Catalysed by pyruvate dehydrogenase E2 component (dihydrolipoyllysine-residue acetyltransferase): muc (111269747).
* Alternative to steps 1-3: Pyruvate => Acetyl-CoA. Pyruvate + CoA + NAD+ <=> Acetyl-CoA + CO2 + NADH + H+ (R00209, EC 1.2.1.104). Catalysed by pyruvate dehydrogenase E1 component subunit alpha: 111259367; pyruvate dehydrogenase E1 component subunit beta: Pdhb, 111273244; dihydrolipoyl dehydrogenase: 111273247, 111273379, 111258600; pyruvate dehydrogenase E2 component (dihydrolipoyllysine-residue acetyltransferase): muc.
Step 4: Enzyme N6-(dihydrolipoyl)lysine <=> Enzyme N6-(lipoyl)lysine. Reaction R07618 (111273247, 111273379, 111258600), as in step 6 of module M00009.

Further reactions:
* Acetyl-CoA + Oxaloacetate <=> Citrate. ATP + Citrate + CoA <=> ADP + Orthophosphate + Acetyl-CoA + Oxaloacetate (R00352, EC 2.3.3.8). Catalysed by ATP citrate (pro-S)-lyase: ATPCL (111273700).
* Oxaloacetate => Phosphoenolpyruvate. GTP + Oxaloacetate <=> GDP + Phosphoenolpyruvate + CO2 (R00431, EC 4.1.1.32). Catalysed by phosphoenolpyruvate carboxykinase (GTP): 111264011.
* Oxaloacetate => Phosphoenolpyruvate. ITP + Oxaloacetate <=> IDP + Phosphoenolpyruvate + CO2 (R00726, EC 4.1.1.32). Catalysed by phosphoenolpyruvate carboxykinase (GTP): 111264011.
* Pyruvate => Oxaloacetate. ATP + Pyruvate + HCO3- <=> ADP + Orthophosphate + Oxaloacetate (R00344, EC 6.4.1.1). Catalysed by pyruvate carboxylase: 111264838.

Other genes on the map:
* 111263040: pyruvate dehydrogenase protein X component, mitochondrial-like [K13997]

Modules complete in this genome:
* Citrate cycle, first carbon oxidation, oxaloacetate => 2-oxoglutarate (M00010)
* Citrate cycle, second carbon oxidation, 2-oxoglutarate => oxaloacetate (M00011)
* Gluconeogenesis, oxaloacetate => fructose-6P (M00003)
* Citrate cycle (TCA cycle, Krebs cycle) (M00009)
* Pyruvate oxidation, pyruvate => acetyl-CoA (M00307)
